LPS core biosynthesis in Xanthomonas hyacinthi

Class: Bacterial outer membrane biogenesis. Proteins placed by automatic annotation (unreviewed entries).

Member: lipid IVA 3-deoxy-D-manno-octulosonic acid transferase (EC 2.4.99.12). Genes: XhyaCFBP1156_04520 (A0A2S7F0M7)
  lipid IVA (E. coli) + CMP-3-deoxy-beta-D-manno-octulosonate = alpha-Kdo-(2->6)-lipid IVA (E. coli) + CMP + H(+) [RHEA:28066]
Member: 3-deoxy-D-manno-octulosonic acid kinase (EC 2.7.1.166). Genes: kdkA (XhyaCFBP1156_15370, A0A2S7ETB0)
  an alpha-Kdo-(2->6)-lipid IVA + ATP = a 4-O-phospho-alpha-Kdo-(2->6)-lipid IVA + ADP + H(+) [RHEA:74271]
